Pathway: Quorum sensing - Corynebacterium silvaticum
KEGG pathway csil02024
Organism: Corynebacterium silvaticum (Prokaryotes > Bacteria > Actinomycetota > Corynebacterium)
The steps and any description are KEGG's general ones. This genome's genes are matched to them by orthology.
Class: Cellular Processes > Cellular community - prokaryotes

Genes
  CBE74_11830: anthranilate synthase component I [K01657; EC 4.1.3.27]
  CBE74_11835: anthranilate synthase component II [K01658; EC 4.1.3.27]
  CBE74_08295: 3-deoxy-7-phosphoheptulonate synthase class II [K01626; EC 2.5.1.54]
  CBE74_01735: long-chain fatty acid--CoA ligase [K01897; EC 6.2.1.3]
  CBE74_08815: long-chain fatty acid--CoA ligase [K01897; EC 6.2.1.3]
  CBE74_01435: Crp/Fnr family transcriptional regulator [K10914]
  CBE74_06650: riboflavin biosynthesis protein RibD [K11752; EC 3.5.4.26, 1.1.1.193]
  CBE74_06895: peptide ABC transporter [K02035]
  CBE74_08895: peptide ABC transporter substrate-binding protein [K02035]
  CBE74_08945: ABC transporter substrate-binding protein [K02035]
  CBE74_10895: transporter [K02035]
  CBE74_05475: hypothetical protein [K02033]
  CBE74_08900: ABC transporter permease [K02033]
  CBE74_10890: ABC transporter permease [K02033]
  CBE74_11710: ABC transporter permease [K02033]
  CBE74_03925: peptide ABC transporter permease [K02034]
  CBE74_08905: peptide ABC transporter permease [K02034]
  CBE74_10885: peptide ABC transporter permease [K02031]
  CBE74_11715: ABC transporter [K02031]
  CBE74_03930: ABC transporter ATP-binding protein [K02031]
  CBE74_05485: ABC transporter ATP-binding protein [K02031]
  CBE74_08910: ABC transporter ATP-binding protein [K02031]
  CBE74_10880: ABC transporter ATP-binding protein [K02032]
  CBE74_11720: ABC transporter ATP-binding protein [K02032]
  CBE74_11410: membrane protein insertase YidC [K03217]
  CBE74_11950: membrane protein insertase YidC [K03217]
  CBE74_01995: preprotein translocase subunit SecE [K03073]
  CBE74_06585: preprotein translocase subunit SecG [K03075]
  CBE74_02405: preprotein translocase subunit SecY [K03076]
  CBE74_06910: preprotein translocase subunit YajC [K03210]
  CBE74_03115: preprotein translocase subunit SecA [K03070; EC 7.4.2.8]
  CBE74_06015: accessory Sec system translocase SecA2 [K03070; EC 7.4.2.8]
  CBE74_07885: signal recognition particle-docking protein FtsY [K03110]
  CBE74_07865: signal recognition particle protein [K03106; EC 3.6.5.4]
  CBE74_00335: bacitracin ABC transporter ATP-binding protein [K20490]
  CBE74_00330: hypothetical protein [K20491]
